Escherichia fergusonii RHB41-C20
================================

Carbohydrate-active enzymes of this genome, by CAZy family (locus or protein name [GenBank protein]).
Taxonomy ID: 564
Lineage: cellular organisms; Bacteria; Pseudomonadati; Pseudomonadota; Gammaproteobacteria; Enterobacterales; Enterobacteriaceae; Escherichia
Glycoside Hydrolases (GH) in 46 proteins; GlycosylTransferases (GT) in 48 proteins; Carbohydrate Esterases (CE) in 5 proteins; Carbohydrate-Binding Modules (CBM) in 8 proteins

GH1
  HV012_22615 (BglB) [QMB03600.1]
  HV012_00205 [QMA99547.1]
  HV012_05400 (AscB) [QMB00489.1]
  HV012_18050 (BglA) [QMB02769.1]
GH2
  HV012_17140 [QMB02608.1]
GH3
  HV012_08065 (BglX) [QMB00970.1]
  HV012_10235 (NagZ) [QMB01350.1]
GH4
  HV012_00105 [QMA99529.1]
  HV012_12905 (CelF) [QMB01838.1]
GH8
  HV012_21365 (BcsZ) [QMB03375.1]
GH13
  HV012_21595 (MalS) [QMB03420.1]
  HV012_02755 (TreC) [QMB00011.1]
  HV012_13785 (AmyA) [QMB02000.1]
GH19
  HV012_15545 [QMB02327.1]
  HV012_06855 [QMB00749.1]
GH23
  HV012_12515 [QMB01768.1]
  HV012_10520 (EmtA) [QMB01403.1]
  HV012_06160 (MltF) [QMB00622.1]
  HV012_23415 [QMB03949.1]
  HV012_18355 (MltC) [QMB03794.1]
  HV012_03590 (SltY) [QMB00154.1]
  HV012_00335 [QMA99570.1]
GH23+CBM50+CBM50
  HV012_04805 (MltD) [QMB00378.1]
GH24
  HV012_03335 [QMB00111.1]
  HV012_09450 [QMB01206.1]
  HV012_08905 [QMB03705.1]
  HV012_01710 (RrrD) [QMA99819.1]
  HV012_23540 [QMB03973.1]
GH25
  HV012_08260 [QMB01005.1]
GH31
  HV012_00255 (YicI) [QMA99554.1]
GH37
  HV012_10535 [QMB01406.1]
  HV012_21295 (TreF) [QMB03361.1]
GH38
  HV012_15760 (MngB) [QMB02360.1]
GH73
  HV012_10115 (FlgJ) [QMB01327.1]
GH77
  HV012_20595 (MalQ) [QMB03236.1]
GH102
  HV012_04895 (MltA) [QMB00392.1]
GH103
  HV012_05450 (MltB) [QMB00499.1]
GH127
  HV012_21670 [QMB03435.1]
GH186
  HV012_09955 (MdoG) [QMB03718.1]
  HV012_11815 [QMB01641.1]
GHnc
  HV012_21590 [QMB03419.1]
  HV012_10190 (YceG) [QMB01342.1]
GT2
  HV012_21375 (BcsA) [QMB03377.1]
  HV012_09830 (PgaC) [QMB01277.1]
  HV012_08460 (WcaA) [QMB01042.1]
  HV012_08615 [QMB01070.1]
  HV012_13810 (BcsA) [QMB02005.1]
  HV012_09960 (MdoH) [QMB01301.1]
  HV012_21825 [QMB03463.1]
  HV012_17455 [QMB03785.1]
  HV012_15005 (ArnC) [QMB02228.1]
  HV012_20960 [QMB03300.1]
  HV012_08565 [QMB01062.1]
  HV012_08480 (WcaE) [QMB01046.1]
GT2+GT2
  HV012_17475 [QMB02663.1]
GT4
  HV012_08505 (WcaI) [QMB01050.1]
  HV012_08575 [QMB01064.1]
  HV012_08535 (WcaL) [QMB01056.1]
  HV012_09770 [QMB01267.1]
  HV012_00500 (RfaG) [QMA99600.1]
  HV012_00540 [QMA99608.1]
  HV012_08470 (WcaC) [QMB01044.1]
  HV012_00515 (WaaB) [QMA99603.1]
GT5
  HV012_20710 (GlgA) [QMB03252.1]
GT8
  HV012_00525 (RfaJ) [QMA99605.1]
  HV012_00520 (WaaO) [QMA99604.1]
GT9
  HV012_00510 [QMA99602.1]
  HV012_00550 (RfaC) [QMA99610.1]
  HV012_00555 (RfaF) [QMA99611.1]
  HV012_00495 (RfaQ) [QMA99599.1]
GT19
  HV012_04640 (LpxB) [QMB00353.1]
GT20
  HV012_13965 (OtsA) [QMB02036.1]
GT26
  HV012_22260 (RffM) [QMB03538.1]
GT28
  HV012_04190 (MurG) [QMB00267.1]
GT30
  HV012_00490 (WaaA) [QMA99598.1]
GT35
  HV012_20600 (MalP) [QMB03237.1]
  HV012_20705 (GlgP) [QMB03251.1]
GT51
  HV012_20480 (MrcA) [QMB03214.1]
  HV012_19645 (MtgA) [QMB03061.1]
  HV012_06515 (PbpC) [QMB00688.1]
  HV012_04475 (MrcB) [QMB00323.1]
GT56
  HV012_22270 (RffT) [QMB03540.1]
GT73
  HV012_00535 (WaaZ) [QMA99607.1]
GT83
  HV012_15020 (ArnT) [QMB03763.1]
GT107+GT107
  HV012_17445 [QMB02658.1]
GT119
  HV012_04185 (FtsW) [QMB00266.1]
  HV012_16280 (MrdB) [QMB02446.1]
GT120
  HV012_22265 (WzyE) [QMB03539.1]
GT121
  HV012_00545 (RfaL) [QMA99609.1]
GTnc
  HV012_17765 (NrfB) [QMB02717.1]
CE4+GH153
  HV012_09835 (PgaB) [QMB01278.1]
CE8
  HV012_15515 [QMB02321.1]
CE9
  HV012_16105 (NagA) [QMB02421.1]
  HV012_02925 (NagA) [QMB00041.1]
CE11
  HV012_04220 (LpxC) [QMB00273.1]
CBM34+GH13
  HV012_16960 (MalZ) [QMB02576.1]
CBM48+GH13
  HV012_20725 (GlgB) [QMB03255.1]
  HV012_20720 (GlgX) [QMB03254.1]
CBM50
  HV012_05155 (NlpD) [QMB00441.1]
  HV012_17905 [QMB02742.1]
  HV012_05645 (KbP) [QMB00533.1]
  HV012_13460 (MepM) [QMB01942.1]